S-adenosyl-L-methionine biosynthesis in Pengzhenrongella frigida

Class: Amino-acid biosynthesis. Proteins placed by automatic annotation (unreviewed entries).

Sub-pathway: S-adenosyl-L-methionine from L-methionine
Step 1 of 1: methionine adenosyltransferase (EC 2.5.1.6). Genes: metK (EUA98_01485, A0A4Q5N3W1)
  L-methionine + ATP + H2O = S-adenosyl-L-methionine + phosphate + diphosphate [RHEA:21080]
